EMBL GEMs Cellulophaga lytica DSM 7489: Transport, Inner Membrane
Organism: Cellulophaga lytica DSM 7489
86 reactions and 23 genes.
The model file names no subsystems; reactions are grouped by the subsystem or pathway that their identifiers have in BiGG, VMH, KEGG or MetaCyc, so a group may be only a fragment of its pathway.

- 1,2-Diacyl-sn-glycerol (dihexadec-9-enoyl, n-C16:1) [periplasm] -> 1,2-Diacyl-sn-glycerol (dihexadec-9-enoyl, n-C16:1) [cytosol]. 1,2 diacylglycerol transport via flipping (periplasm to cytoplasm, n-C16:1), no gene assigned.
- 2-tetradec-7-enoyl-sn-glycerol 3-phosphate [periplasm] -> 2-tetradec-7-enoyl-sn-glycerol 3-phosphate [cytosol]. 2-Acyl-sn-glycero-3-phosphatidate (n-C14:1) transporter via facilitated diffusion (periplasm), no gene assigned.
- 2-Acyl-sn-glycero-3-phosphoethanolamine (n-C12:0) [periplasm] -> 2-Acyl-sn-glycero-3-phosphoethanolamine (n-C12:0) [cytosol]. 2-Acyl-sn-glycero-3-phosphoethanolamine (n-C12:0) transporter via facilitated diffusion (periplasm), no gene assigned.
- 2-Acyl-sn-glycero-3-phosphoethanolamine (n-C14:0) [periplasm] -> 2-Acyl-sn-glycero-3-phosphoethanolamine (n-C14:0) [cytosol]. 2-Acyl-sn-glycero-3-phosphoethanolamine (n-C14:0) transporter via facilitated diffusion (periplasm), no gene assigned.
- 2-Acyl-sn-glycero-3-phosphoethanolamine (n-C14:1) [periplasm] -> 2-Acyl-sn-glycero-3-phosphoethanolamine (n-C14:1) [cytosol]. 2-Acyl-sn-glycero-3-phosphoethanolamine (n-C14:1) transporter via facilitated diffusion (periplasm), no gene assigned.
- 2-Acyl-sn-glycero-3-phosphoethanolamine (n-C16:0) [periplasm] -> 2-Acyl-sn-glycero-3-phosphoethanolamine (n-C16:0) [cytosol]. 2-Acyl-sn-glycero-3-phosphoethanolamine (n-C16:0) transporter via facilitated diffusion (periplasm), no gene assigned.
- 2-Acyl-sn-glycero-3-phosphoethanolamine (n-C18:0) [periplasm] -> 2-Acyl-sn-glycero-3-phosphoethanolamine (n-C18:0) [cytosol]. 2-Acyl-sn-glycero-3-phosphoethanolamine (n-C18:0) transporter via facilitated diffusion (periplasm), no gene assigned.
- 2-Acyl-sn-glycero-3-phosphoethanolamine (n-C18:1) [periplasm] -> 2-Acyl-sn-glycero-3-phosphoethanolamine (n-C18:1) [cytosol]. 2-Acyl-sn-glycero-3-phosphoethanolamine (n-C18:1) transporter via facilitated diffusion (periplasm), no gene assigned.
- 2-Acyl-sn-glycero-3-phosphoglycerol (n-C14:0) [periplasm] -> 2-Acyl-sn-glycero-3-phosphoglycerol (n-C14:0) [cytosol]. 2-Acyl-sn-glycero-3-phosphoglycerol (n-C14:0) transporter via facilitated diffusion (periplasm), no gene assigned.
- 2-Acyl-sn-glycero-3-phosphoglycerol (n-C16:1) [periplasm] -> 2-Acyl-sn-glycero-3-phosphoglycerol (n-C16:1) [cytosol]. 2-Acyl-sn-glycero-3-phosphoglycerol (n-C16:1) transporter via facilitated diffusion (periplasm), no gene assigned.
- 2-Oxobutanoate [cytosol] + H+ [cytosol] -> H+ [periplasm] + 2-Oxobutanoate [periplasm]. 2-oxobutanoate transport out via proton symport (periplasm), no gene assigned.
- H+ [periplasm] + 3,4-Dihydroxybenzoate [periplasm] <-> H+ [cytosol] + 3,4-Dihydroxybenzoate [cytosol]. 3,4DHBZ1t LPAREN pp RPAREN, no gene assigned.
- H+ [periplasm] + 3-Oxoadipate [periplasm] <-> H+ [cytosol] + 3-Oxoadipate [cytosol]. 3OXOADPt LPAREN pp RPAREN, no gene assigned.
- 5-Dehydro-D-gluconate [periplasm] + H+ [periplasm] <-> 5-Dehydro-D-gluconate [cytosol] + H+ [cytosol]. 5-Dehydro-D-gluconate transport via proton symport, reversible (periplasm), encoded by CELLY_RS09075 [WP_013621377_1].
- Acetate [periplasm] + H+ [periplasm] <-> Acetate [cytosol] + H+ [cytosol]. Acetate reversible transport via proton symport (periplasm), no gene assigned.
- ATP [cytosol] + H2O [cytosol] + D-Alanyl-D-alanine [periplasm] -> ADP [cytosol] + D-Alanyl-D-alanine [cytosol] + H+ [cytosol] + Phosphate [cytosol]. D-alanyl-D-alanine (DalaDala) transport via ABC system (periplasm), no gene assigned.
- Arsenite [cytosol] + Sodium [periplasm] -> Sodium [cytosol] + Arsenite [periplasm]. Arsenite transporter via sodium antiport (periplasm), encoded by arsB [WP_013619692_1].
- L-Aspartate [periplasm] + H+ [periplasm] -> L-Aspartate [cytosol] + H+ [cytosol]. L-aspartate transport in via proton symport (periplasm), encoded by CELLY_RS14195 [WP_013622384_1].
- Butyrate (n-C4:0) [periplasm] + H+ [periplasm] <-> Butyrate (n-C4:0) [cytosol] + H+ [cytosol]. Butyrate transport via proton symport, reversible (periplasm), no gene assigned.
- CO2 [periplasm] <-> CO2 [cytosol]. CO2 transporter via diffusion (periplasm), spontaneous (no gene).
- L-Cysteine [cytosol] -> L-Cysteine [periplasm]. L-cysteine export via facilitated transport, encoded by CELLY_RS14045 [WP_013622353_1].
- H+ [periplasm] + Deoxyribose [periplasm] <-> H+ [cytosol] + Deoxyribose [cytosol]. Deoxy D ribose transport via proton symport periplasm, encoded by fucP [WP_013621774_1].
- Ethanol [periplasm] <-> Ethanol [cytosol]. Ethanol reversible transport via diffusion (periplasm), spontaneous (no gene).
- GTP [cytosol] + H2O [cytosol] + Fe2+ [periplasm] -> Fe2+ [cytosol] + GDP [cytosol] + H+ [cytosol] + Phosphate [cytosol]. Iron (II) transport via ABC system (GTP) (periplasm), encoded by era [WP_013620291_1].
- GTP [cytosol] + H2O [cytosol] + Fe3+ [periplasm] -> Fe3+ [cytosol] + GDP [cytosol] + H+ [cytosol] + Phosphate [cytosol]. Iron (III) transport via ABC system (GTP) (periplasm), encoded by era [WP_013620291_1].
- Enterochelin [cytosol] + H+ [periplasm] -> H+ [cytosol] + Enterochelin [periplasm]. Enterochelin transport (secretion), encoded by CELLY_RS06035 [WP_013620776_1].
- D-Fructuronate [periplasm] + H+ [periplasm] <-> D-Fructuronate [cytosol] + H+ [cytosol]. D-fructuronate transport via proton symport, reversible (periplasm), no gene assigned.
- L-Fucose [periplasm] + H+ [periplasm] <-> L-Fucose [cytosol] + H+ [cytosol]. L-fucose transport via proton symport (periplasm), encoded by fucP [WP_013619999_1].
- D-Galactose [periplasm] + H+ [periplasm] -> D-Galactose [cytosol] + H+ [cytosol]. D-galactose transport in via proton symport (periplasm), no gene assigned.
- D-Gluconate [periplasm] + H+ [periplasm] <-> D-Gluconate [cytosol] + H+ [cytosol]. D-gluconate transport via proton symport, reversible (periplasm), encoded by CELLY_RS09075 [WP_013621377_1].
- Phosphoenolpyruvate [cytosol] + D-Glucose [periplasm] -> D-Glucose 6-phosphate [cytosol] + Pyruvate [cytosol]. D-glucose transport via PEP:Pyr PTS (periplasm), no gene assigned.
- H+ [periplasm] + Pyruvate [periplasm] <-> H+ [cytosol] + Pyruvate [cytosol]. Pyruvate reversible transport via proton symport (periplasm), no gene assigned.
- D-Glucuronate [periplasm] + H+ [periplasm] <-> D-Glucuronate [cytosol] + H+ [cytosol]. D-glucuronate transport via proton symport, reversible (periplasm), no gene assigned.
- L-Glutamate [periplasm] + H+ [periplasm] <-> L-Glutamate [cytosol] + H+ [cytosol]. L-glutamate transport via proton symport, reversible (periplasm), encoded by CELLY_RS14195 [WP_013622384_1].
- Glycerol [cytosol] <-> Glycerol [periplasm]. Glycerol transport via channel (periplasm), spontaneous (no gene).
- Guanine [periplasm] <-> Guanine [cytosol]. Guanine transport via diffusion (periplasm), no gene assigned.
- Sodium [periplasm] + Bicarbonate [periplasm] -> Bicarbonate [cytosol] + Sodium [cytosol]. Bicarbonate transport (Na/HCO3 cotransport periplasme), encoded by CELLY_RS05790 [WP_013620726_1].
- H2O [periplasm] <-> H2O [cytosol]. H2O transport via diffusion (periplasm), encoded by aqpZ [WP_013620057_1] (can also be spontaneous).
- Hydrogen sulfide [cytosol] -> Hydrogen sulfide [periplasm]. H2s transport (periplasm), spontaneous (no gene).
- H2 [periplasm] <-> H2 [cytosol]. Hydrogen transport diffusion (periplasm), spontaneous (no gene).
- Hypoxanthine [periplasm] <-> Hypoxanthine [cytosol]. Hypoxanthine transport (periplasm), no gene assigned.
- H+ [periplasm] + L-Idonate [periplasm] <-> H+ [cytosol] + L-Idonate [cytosol]. L-idonate transport via proton symport, reversible (periplasm) (EC 3.6.3), encoded by CELLY_RS09075 [WP_013621377_1].
- Myo-Inositol [periplasm] + Sodium [periplasm] -> Myo-Inositol [cytosol] + Sodium [cytosol]. Na+/myo-inositol symporter (periplasm), encoded by WP_013621177.1.
- ATP [cytosol] + H2O [cytosol] + KDO(2)-lipid IV(A) [cytosol] -> ADP [cytosol] + H+ [cytosol] + Phosphate [cytosol] + KDO(2)-lipid IV(A) [periplasm]. KDO(2)-lipid IV A transport via ABC system (periplasm), encoded by CELLY_RS11645 [WP_013621880_1] or CELLY_RS12885 [WP_013622120_1].
- L-alanine-D-glutamate [periplasm] + H+ [periplasm] -> L-alanine-D-glutamate [cytosol] + H+ [cytosol]. L-alanyl-D-glutamate transport in via proton symport (periplasm), encoded by CELLY_RS03995 [WP_013620373_1].
- L-alanine-L-glutamate [periplasm] + H+ [periplasm] -> L-alanine-L-glutamate [cytosol] + H+ [cytosol]. L-alanyl-L-glutamate transport in via proton symport (periplasm), encoded by CELLY_RS03995 [WP_013620373_1].
- Lactose [cytosol] + H+ [periplasm] -> H+ [cytosol] + Lactose [periplasm]. Lactose transport via proton aniport (periplasm), encoded by CELLY_RS03610 [WP_013620295_1].
- H+ [periplasm] + L-Leucine [periplasm] <-> H+ [cytosol] + L-Leucine [cytosol]. L-leucine reversible transport via proton symport (periplasm), no gene assigned.
- L-Lysine [cytosol] + H+ [periplasm] -> H+ [cytosol] + L-Lysine [periplasm]. L-lysine transport out via proton antiport (cytoplasm to periplasm), encoded by CELLY_RS00595 [WP_013619705_1].
- Methanol [periplasm] <-> Methanol [cytosol]. Methanol reversible transport via diffusion (periplasm), spontaneous (no gene).
- Nickel [cytosol] + H+ [periplasm] + Potassium [periplasm] -> H+ [cytosol] + Potassium [cytosol] + Nickel [periplasm]. Nickel transport out via antiport (periplasm), no gene assigned.
- Formate [cytosol] + Oxalate [periplasm] <-> Oxalate [cytosol] + Formate [periplasm]. Oxalate:Formate antiporter (periplasm), no gene assigned.
- ATP [cytosol] + H2O [cytosol] + 1,2-ditetradec-7-enoyl-sn-glycerol 3-phosphate [cytosol] -> ADP [cytosol] + H+ [cytosol] + Phosphate [cytosol] + 1,2-ditetradec-7-enoyl-sn-glycerol 3-phosphate [periplasm]. Phosphatidate transport via ABC system (n-C14:1, periplasm), encoded by CELLY_RS11645 [WP_013621880_1] or CELLY_RS12885 [WP_013622120_1].
- ATP [cytosol] + H2O [cytosol] + 1,2-dihexadec-9-enoyl-sn-glycerol 3-phosphate [cytosol] -> ADP [cytosol] + H+ [cytosol] + Phosphate [cytosol] + 1,2-dihexadec-9-enoyl-sn-glycerol 3-phosphate [periplasm]. Phosphatidate transport via ABC system (n-C16:1, periplasm), encoded by CELLY_RS11645 [WP_013621880_1] or CELLY_RS12885 [WP_013622120_1].
- ATP [cytosol] + H2O [cytosol] + Phosphatidylethanolamine (didodecanoyl, n-C12:0) [cytosol] -> ADP [cytosol] + H+ [cytosol] + Phosphate [cytosol] + Phosphatidylethanolamine (didodecanoyl, n-C12:0) [periplasm]. Phosphatidylethanolamine transport via ABC system (n-C12:0, periplasm), encoded by CELLY_RS04420 [WP_013620457_1] or CELLY_RS11645 [WP_013621880_1] or CELLY_RS12885 [WP_013622120_1].
- ATP [cytosol] + H2O [cytosol] + Phosphatidylethanolamine (ditetradecanoyl, n-C14:0) [cytosol] -> ADP [cytosol] + H+ [cytosol] + Phosphate [cytosol] + Phosphatidylethanolamine (ditetradecanoyl, n-C14:0) [periplasm]. Phosphatidylethanolamine transport via ABC system (n-C14:0, periplasm), encoded by CELLY_RS11645 [WP_013621880_1] or CELLY_RS12885 [WP_013622120_1].
- ATP [cytosol] + H2O [cytosol] + Phosphatidylethanolamine (ditetradec-7-enoyl, n-C14:1) [cytosol] -> ADP [cytosol] + H+ [cytosol] + Phosphate [cytosol] + Phosphatidylethanolamine (ditetradec-7-enoyl, n-C14:1) [periplasm]. Phosphatidylethanolamine transport via ABC system (n-C14:1, periplasm), encoded by CELLY_RS11645 [WP_013621880_1] or CELLY_RS12885 [WP_013622120_1].
- ATP [cytosol] + H2O [cytosol] + Phosphatidylethanolamine (dihexadecanoyl, n-C16:0) [cytosol] -> ADP [cytosol] + H+ [cytosol] + Phosphate [cytosol] + Phosphatidylethanolamine (dihexadecanoyl, n-C16:0) [periplasm]. Phosphatidylethanolamine transport via ABC system (n-C16:0, periplasm), encoded by CELLY_RS04420 [WP_013620457_1] or CELLY_RS11645 [WP_013621880_1] or CELLY_RS12885 [WP_013622120_1].
- ATP [cytosol] + H2O [cytosol] + Phosphatidylethanolamine (dihexadec-9enoyl, n-C16:1) [cytosol] -> ADP [cytosol] + H+ [cytosol] + Phosphate [cytosol] + Phosphatidylethanolamine (dihexadec-9enoyl, n-C16:1) [periplasm]. Phosphatidylethanolamine transport via ABC system (n-C16:1, periplasm), encoded by CELLY_RS04420 [WP_013620457_1] or CELLY_RS11645 [WP_013621880_1] or CELLY_RS12885 [WP_013622120_1].
- ATP [cytosol] + H2O [cytosol] + Phosphatidylethanolamine (dioctadecanoyl, n-C18:0) [cytosol] -> ADP [cytosol] + H+ [cytosol] + Phosphate [cytosol] + Phosphatidylethanolamine (dioctadecanoyl, n-C18:0) [periplasm]. Phosphatidylethanolamine transport via ABC system (n-C18:0, periplasm), encoded by CELLY_RS04420 [WP_013620457_1] or CELLY_RS11645 [WP_013621880_1] or CELLY_RS12885 [WP_013622120_1].
- ATP [cytosol] + H2O [cytosol] + Phosphatidylethanolamine (dioctadec-11-enoyl, n-C18:1) [cytosol] -> ADP [cytosol] + H+ [cytosol] + Phosphate [cytosol] + Phosphatidylethanolamine (dioctadec-11-enoyl, n-C18:1) [periplasm]. Phosphatidylethanolamine transport via ABC system (n-C18:1, periplasm), encoded by CELLY_RS04420 [WP_013620457_1] or CELLY_RS11645 [WP_013621880_1] or CELLY_RS12885 [WP_013622120_1].
- ATP [cytosol] + H2O [cytosol] + Phosphatidylglycerol (ditetradecanoyl, n-C14:0) [cytosol] -> ADP [cytosol] + H+ [cytosol] + Phosphate [cytosol] + Phosphatidylglycerol (ditetradecanoyl, n-C14:0) [periplasm]. Phosphatidylglycerol transport via ABC system (n-C14:0, periplasm), encoded by CELLY_RS11645 [WP_013621880_1] or CELLY_RS12885 [WP_013622120_1].
- ATP [cytosol] + H2O [cytosol] + Phosphatidylglycerol (dihexadec-9-enoyl, n-C16:1) [cytosol] -> ADP [cytosol] + H+ [cytosol] + Phosphate [cytosol] + Phosphatidylglycerol (dihexadec-9-enoyl, n-C16:1) [periplasm]. Phosphatidylglycerol transport via ABC system (n-C16:1, periplasm), encoded by CELLY_RS11645 [WP_013621880_1] or CELLY_RS12885 [WP_013622120_1].
- ATP [cytosol] + H2O [cytosol] + Phosphatidylglycerophosphate (ditetradecanoyl, n-C14:0) [cytosol] -> ADP [cytosol] + H+ [cytosol] + Phosphate [cytosol] + Phosphatidylglycerophosphate (ditetradecanoyl, n-C14:0) [periplasm]. Phosphatidylglycerophosphate transport via ABC system (n-C14:0, periplasm), encoded by CELLY_RS11645 [WP_013621880_1] or CELLY_RS12885 [WP_013622120_1].
- H2O [cytosol] + Diphosphate [cytosol] -> 2 Phosphate [cytosol] + H+ [periplasm]. Inorganic diphosphatase (one proton translocation) (periplasm) (EC 3.6.1.1), encoded by CELLY_RS09845 [WP_034643071_1].
- Sodium [periplasm] + Propionate (n-C3:0) [periplasm] -> Sodium [cytosol] + Propionate (n-C3:0) [cytosol]. Na+/Propionate symporter (periplasm), encoded by CELLY_RS03780 [WP_013620330_1].
- ATP [cytosol] + H2O [cytosol] + L-Prolinylglycine [periplasm] -> ADP [cytosol] + H+ [cytosol] + Phosphate [cytosol] + L-Prolinylglycine [cytosol]. L-Prolinylglycine (Pro-Gly) transport via ABC system (periplasm), no gene assigned.
- H+ [periplasm] + L-Proline [periplasm] <-> H+ [cytosol] + L-Proline [cytosol]. L-proline reversible transport via proton symport (periplasm), no gene assigned.
- Sodium [periplasm] + L-Proline [periplasm] -> Sodium [cytosol] + L-Proline [cytosol]. Na+/Proline-L symporter (periplasm), encoded by CELLY_RS03780 [WP_013620330_1].
- ATP [cytosol] + H2O [cytosol] + Putrescine [periplasm] -> ADP [cytosol] + H+ [cytosol] + Phosphate [cytosol] + Putrescine [cytosol]. Putrescine transport via ABC system (periplasm) (EC 3.6.3.31), encoded by CELLY_RS04340 [WP_013620441_1].
- ATP [cytosol] + H2O [cytosol] + D-Ribose [periplasm] -> ADP [cytosol] + H+ [cytosol] + Phosphate [cytosol] + D-Ribose [cytosol]. D-ribose transport via ABC system (periplasm) (EC 3.6.3.17), encoded by CELLY_RS14490 [WP_013622443_1].
- ATP [cytosol] + H2O [cytosol] + Salmochelin-S4 [cytosol] -> ADP [cytosol] + H+ [cytosol] + Phosphate [cytosol] + Salmochelin-S4 [periplasm]. Salmochelin S4 transport via ABC system periplasm, encoded by CELLY_RS14530 [WP_013622451_1].
- D-tartrate [periplasm] <-> D-tartrate [cytosol]. D Tartrate facilitated transport periplasm, no gene assigned.
- ATP [cytosol] + H2O [cytosol] + Taurine [periplasm] -> ADP [cytosol] + H+ [cytosol] + Phosphate [cytosol] + Taurine [cytosol]. Taurine transport via ABC system (periplasm) (EC 3.6.3.36), no gene assigned.
- Toluene [periplasm] <-> Toluene [cytosol]. Toluene transport via diffusion, no gene assigned.
- H+ [periplasm] + 4-Hydroxybenzoate [periplasm] <-> 4-Hydroxybenzoate [cytosol] + H+ [cytosol]. UHBZ1t LPAREN pp RPAREN, no gene assigned.
- H+ [periplasm] + L-Valine [periplasm] <-> H+ [cytosol] + L-Valine [cytosol]. L-valine reversible transport via proton symport (periplasm), no gene assigned.
- H+ [periplasm] + D-Xylose [periplasm] -> H+ [cytosol] + D-Xylose [cytosol]. D-xylose transport in via proton symport (periplasm), encoded by xylE [WP_013622652_1].
- L-Arabinose [periplasm] + H+ [periplasm] <-> L-Arabinose [cytosol] + H+ [cytosol]. L-arabinose transport via proton symport (periplasm), no gene assigned.
- L-Arabinose [cytosol] + H+ [periplasm] -> H+ [cytosol] + L-Arabinose [periplasm]. L-arabinose transport via proton antiport (periplasm), encoded by CELLY_RS03610 [WP_013620295_1].
- H+ [periplasm] + Arsenate [periplasm] <-> Arsenate [cytosol] + H+ [cytosol]. Arsenate reversible transport via symport (periplasm), no gene assigned.
- Arsenate [cytosol] + Sodium [periplasm] -> Sodium [cytosol] + Arsenate [periplasm]. Arsenate transporter via sodium antiport (periplasm), encoded by arsB [WP_013619692_1].
- H+ [periplasm] + D Arabinose [periplasm] -> H+ [cytosol] + D Arabinose [cytosol]. D-arabinose transport via proton symport (periplasm), no gene assigned.
- H+ [periplasm] + D Arabinose [cytosol] -> H+ [cytosol] + D Arabinose [periplasm]. D-arabinose transport via proton antiport (periplasm), encoded by CELLY_RS03610 [WP_013620295_1] or CELLY_RS04245 [WP_013620423_1].
- H+ [periplasm] + Melibiose [periplasm] -> H+ [cytosol] + Melibiose [cytosol]. Melibiose transport in via symport (periplasm), no gene assigned.
- Melibiose [cytosol] + H+ [periplasm] -> H+ [cytosol] + Melibiose [periplasm]. Melibiose transport in via antiport (periplasm), encoded by CELLY_RS03610 [WP_013620295_1].